Organism: Erigeron canadensis
Source: MapMan bin assignment (PLAZA 5.0)

Genes assigned to this bin (4):
ECA233G0643, ECA233G4544, ECA234G3998, ECA246G1704

MapMan bin: Lipid metabolism > phytosterol biosynthesis > plant sterol pathway > sterol C-24 methyltransferase
Identifier: 5.5.1.1
Parent bin: Lipid metabolism > phytosterol biosynthesis > plant sterol pathway
